Path2Models BMID000000140986: Taurine and hypotaurine metabolism
Organism: Caulobacter sp. (strain K31)
7 reactions and 19 genes.
The model assigns no subsystems; reactions are grouped by the KEGG pathway of their KEGG reaction, so a group may be only a fragment of its pathway. Arrows are two-way because the pipeline did not curate directions.

- H2O + L-alanine zwitterion + NAD(+) ⇌ H(+) + NADH(2-) + NH4(+) + pyruvate in the intracellular. L-Alanine:NAD+ oxidoreductase (deaminating) (EC 1.4.1.1), encoded by Caul_0064 or MetaCyc_GH0Y_64_MONOMER.
- H2O + NAD(+) + L-glutamate ⇌ H(+) + NADH(2-) + NH4(+) + 2-oxoglutarate in the intracellular. L-glutamate:NAD+ oxidoreductase (deaminating) (EC 1.4.1.2, 1.4.1.3, 1.4.1.4), encoded by Caul_4787 or Caul_1479 or Caul_4950 or Caul_4951 or MetaCyc_GH0Y_4840_MONOMER.
- CO(2) + ammonioacetaldehyde + succinate(2-) + HSO(3)(-) ⇌ 2-oxoglutarate + taurine + dioxygen in the intracellular. Taurine, 2-oxoglutarate:O2 oxidoreductase (sulfite-forming) (EC 1.14.11.17), encoded by Caul_1796 or Caul_1800 or Caul_2733 or MetaCyc_GH0Y_1809_MONOMER or MetaCyc_GH0Y_2750_MONOMER.
- H(+) + 3-sulfino-L-alanine ⇌ dioxygen + L-cysteine zwitterion in the intracellular. L-Cysteine:oxygen oxidoreductase (EC 1.13.11.20), encoded by MetaCyc_GH0Y_2680_MONOMER.
- taurine + (5-L-Glutamyl)-peptide ⇌ a peptide + 5-Glutamyl-taurine in the intracellular. (5-L-glutamyl)-peptide:taurine 5-glutamyltransferase (EC 2.3.2.2), encoded by Caul_0391 or Caul_0519 or Caul_2372.
- acetyl phosphate(2-) + ADP ⇌ acetate + ATP in the intracellular. ATP:acetate phosphotransferase (EC 2.7.2.1, 2.7.2.15), encoded by Caul_1954 or MetaCyc_GH0Y_1967_MONOMER.
- CoA + acetyl phosphate(2-) ⇌ acetyl-CoA(4-) + phosphate in the intracellular. acetyl-CoA:phosphate acetyltransferase (EC 2.3.1.8), encoded by MetaCyc_GH0Y_1968_MONOMER.

Genes: Caul_0064, MetaCyc_GH0Y_64_MONOMER, Caul_4787, Caul_1479, Caul_4950, Caul_4951, MetaCyc_GH0Y_4840_MONOMER, Caul_1796, Caul_1800, Caul_2733, MetaCyc_GH0Y_1809_MONOMER, MetaCyc_GH0Y_2750_MONOMER, Caul_0391, Caul_0519, Caul_2372, Caul_1954, MetaCyc_GH0Y_1967_MONOMER, MetaCyc_GH0Y_2680_MONOMER, MetaCyc_GH0Y_1968_MONOMER